Apelin signaling pathway - Strigops habroptila (Kakapo)
KEGG pathway shab04371
Organism: Strigops habroptila (Kakapo) (Eukaryotes > Animals > Birds > Psittaciformes)
The steps and any description are KEGG's general ones. This genome's genes are matched to them by orthology.
Class: Environmental Information Processing > Signal transduction

Apelin is an endogenous peptide capable of binding the apelin receptor (APJ), which was originally described as an orphan G-protein-coupled receptor. Apelin and APJ are widely expressed in various tissues and organ systems. They are implicated in different key physiological processes such as angiogenesis, cardiovascular functions, cell proliferation and energy metabolism regulation. On the other hand, this ligand receptor couple is also involved in several pathologies including diabetes, obesity, cardiovascular disease and cancer.

## Interactions and regulation (reference wiring, genes placed by orthology)
- JAG1 induces expression of CCND1.
- APLN/APELA activates APLNR.
- APLN/APELA represses expression of TGFBR1.
- APLNR binds GNAI3 group (GNAI3, GNAI2, GNB1, GNB3, GNB4, GNB5, GNG2, GNG4, GNG5, GNG7, GNG12, GNG13, GNGT2, 115605163 [GNAI], 115601331 [GNG10], 115610614 [GNG11]), GNB1 group (GNB1, GNB3, GNB4, GNB5, GNG2, GNG4, GNG5, GNG7, GNG12, GNG13, GNGT2, 115619152 [GNAQ], 115619403 [GNAQ], 115601331 [GNG10], 115610614 [GNG11]) and GNA13 group (GNA13, GNB1, GNB3, GNB4, GNB5, GNG2, GNG4, GNG5, GNG7, GNG12, GNG13, GNGT2, 115601331 [GNG10], 115610614 [GNG11]).
- APLNR indirectly induces expression of PIK3C3/PIK3R4.
- GNAI3 group activates PIK3CG/PIK3R5/PIK3R6 and PRKCE.
- GNAI3 group inhibits ADCY1 group (ADCY1, ADCY2, ADCY3, ADCY5, ADCY6, ADCY7, ADCY8, ADCY9, ADCY10).
- PRKCE activates HRAS group (HRAS, NRAS, RRAS2, MRAS), SLC9A1 and MYLK3 group (MYLK3, MYLK4, MYLK, MYLK2, 115617760 [MYLK], 115619000 [MYLK]).
- MYLK3 group activates MYL2/MYL3/MYL4 by phosphorylation.
- HRAS group activates RAF1.
- RAF1 activates MAP2K1/MAP2K2 by phosphorylation.
- MAP2K1/MAP2K2 activates MAPK1 by phosphorylation.
- MAPK1 activates RPS6KB1/RPS6KB2 by phosphorylation.
- MAPK1 activates SLC9A1.
- RPS6KB1/RPS6KB2 activates RPS6.
- ADCY1 group activates 3',5'-Cyclic AMP.
- 3',5'-Cyclic AMP activates PRKACB/115603010 [PKA].
- PIK3CG/PIK3R5/PIK3R6 acts indirectly on AKT2/AKT1/AKT3 (phosphorylation).
- AKT2/AKT1/AKT3 activates NOS1/NOS2/NOS3, MAPK1 and PDE3B by phosphorylation.
- AKT2/AKT1/AKT3 indirectly activates MTOR.
- NOS1/NOS2/NOS3 activates Nitric oxide.
- MTOR activates RPS6KB1/RPS6KB2 by phosphorylation.
- MAPK1 activates RPS6KB1/RPS6KB2.
- MAPK1 induces expression of EGR1 and JAG1.
- EGR1 induces expression of SPP1.
- PDE3B inhibits 3',5'-Cyclic AMP.
- GNB1 group activates PRKAA1 group (PRKAA1, PRKAA2, PRKAB2, PRKAB1, PRKAG3, PRKAG1, PRKAG2, 115619258 [PRKAA]), HRAS group and PLCB2/PLCB4/PLCB1.
- PLCB2/PLCB4/PLCB1 activates D-myo-Inositol 1,4,5-trisphosphate and Diacylglycerol.
- Diacylglycerol activates PRKCE.
- D-myo-Inositol 1,4,5-trisphosphate activates ITPR1/ITPR2/ITPR3 and RYR2/RYR3.
- RYR2/RYR3 activates Calcium cation.
- Calcium cation activates CALM1 group (CALM1, CALML4, CALM2, 115605423 [CALM]).
- CALM1 group activates MYLK3 group and NOS1/NOS2/NOS3.
- PRKAA1 group induces expression of PLIN1.
- PRKAA1 group indirectly induces expression of PPARGC1A and KLF2.
- PRKAA1 group indirectly represses expression of SPHK1.
- PPARGC1A induces expression of NRF1 and TFAM.
- KLF2 induces expression of NOS1/NOS2/NOS3.
- SPHK1 activates Sphingosine 1-phosphate.
- PIK3C3/PIK3R4 binds BECN1.
- BECN1 activates MAP1LC3C group (MAP1LC3C, MAP1LC3A, 115600588 [MAP1LC], 115603379 [MAP1LC], 115619039 [MAP1LC]).
- GNA13 group indirectly activates CAMK4/115618033 [CAMK4].
- CAMK4/115618033 [CAMK4] inhibits HDAC4/HDAC5 by phosphorylation.
- HDAC4/HDAC5 represses expression of MEF2A group (MEF2A, MEF2B, MEF2C, MEF2D).
- MEF2A group induces expression of KLF2.
- TGFBR1 activates SMAD2/SMAD3/115619142 [SMAD2].
- SMAD2/SMAD3/115619142 [SMAD2] induces expression of SPHK1, ACTA2 and CCN2/115615522 [CTGF].
- SMAD2/SMAD3/115619142 [SMAD2] represses expression of 115619277 [CDH1].
- PLAT inhibits Fibrin.

## Genes
- MYLK3 (115601275): myosin light chain kinase 3 isoform X1 [K00907; EC 2.7.11.18]
- MYLK4 (115604769): myosin light chain kinase family member 4 [K00907; EC 2.7.11.18]
- MYLK (115608319): myosin light chain kinase, smooth muscle isoform X1 [K00907; EC 2.7.11.18]
- MYLK2 (115615392): myosin light chain kinase 2, skeletal/cardiac muscle [K00907; EC 2.7.11.18]
- 115617760: myosin light chain kinase, smooth muscle-like isoform X1 [K00907; EC 2.7.11.18]
- 115619000: LOW QUALITY PROTEIN: myosin light chain kinase 3-like [K00907; EC 2.7.11.18]
- PIK3C3 (115619678): phosphatidylinositol 3-kinase catalytic subunit type 3 isoform X1 [K00914; EC 2.7.1.137]
- PLAT (115618528): tissue plasminogen activator [K01343; EC 3.4.21.68]
- 115605423: calmodulin, striated muscle [K02183]
- CALM1 (115607428): calmodulin-1 [K02183]
- CALML4 (115612722): calmodulin-like protein 4 isoform X1 [K02183]
- CALM2 (115613433): LOW QUALITY PROTEIN: calmodulin-2 [K02183]
- HRAS (115607639): GTPase HRas [K02833]
- RPS6 (115601112): small subunit ribosomal protein S6e [K02991]
- AGTR1 (115611592): type-1 angiotensin II receptor [K04166]
- APLNR (115607119): apelin receptor [K04174]
- 115603010: cAMP-dependent protein kinase catalytic subunit alpha-like isoform X1 [K04345; EC 2.7.11.11]
- PRKACB (115612311): cAMP-dependent protein kinase catalytic subunit beta isoform X1 [K04345; EC 2.7.11.11]
- GNG12 (115611343): guanine nucleotide-binding protein G(I)/G(S)/G(O) subunit gamma-12 [K04347]
- RAF1 (115614046): RAF proto-oncogene serine/threonine-protein kinase isoform X1 [K04366; EC 2.7.11.1]
- MAP2K1 (115612648): dual specificity mitogen-activated protein kinase kinase 1 [K04368; EC 2.7.12.2]
- MAP2K2 (115618167): dual specificity mitogen-activated protein kinase kinase 2 [K04369; EC 2.7.12.2]
- MAPK1 (115614282): mitogen-activated protein kinase 1 [K04371; EC 2.7.11.24]
- MEF2C (115601003): myocyte-specific enhancer factor 2C isoform X1 [K04454]
- AKT2 (115603334): RAC-beta serine/threonine-protein kinase isoform X1 [K04456; EC 2.7.11.1]
- AKT1 (115606664): RAC-alpha serine/threonine-protein kinase [K04456; EC 2.7.11.1]
- AKT3 (115613872): RAC-gamma serine/threonine-protein kinase isoform X1 [K04456; EC 2.7.11.1]
- 115619142: mothers against decapentaplegic homolog 2 [K04500]
- SMAD2 (115619623): mothers against decapentaplegic homolog 2 [K04500]
- CCND1 (115607412): G1/S-specific cyclin-D1 [K04503]
- GNB1 (115617553): guanine nucleotide-binding protein G(I)/G(S)/G(T) subunit beta-1 [K04536]
- GNB4 (115611167): guanine nucleotide-binding protein subunit beta-4 isoform X1 [K04538]
- GNB5 (115613361): guanine nucleotide-binding protein subunit beta-5 [K04539]
- GNG4 (115613816): guanine nucleotide-binding protein G(I)/G(S)/G(O) subunit gamma-4 [K04541]
- GNG5 (115611453): guanine nucleotide-binding protein G(I)/G(S)/G(O) subunit gamma-5 [K04542]
- GNG7 (115618152): guanine nucleotide-binding protein G(I)/G(S)/G(O) subunit gamma-7 [K04543]
- 115601331: guanine nucleotide-binding protein G(I)/G(S)/G(O) subunit gamma-10 [K04545]
- 115610614: guanine nucleotide-binding protein G(I)/G(S)/G(O) subunit gamma-11 [K04546]
- GNG13 (115607705): guanine nucleotide-binding protein G(I)/G(S)/G(O) subunit gamma-13 [K04547]
- GNGT2 (115617813): guanine nucleotide-binding protein G(I)/G(S)/G(O) subunit gamma-T2 [K04549]
- GNAI3 (115602188): guanine nucleotide-binding protein G(i) subunit alpha [K04630]
- 115605163: guanine nucleotide-binding protein G(i) subunit alpha-1 [K04630]
- GNAI2 (115614141): guanine nucleotide-binding protein G(i) subunit alpha-2 [K04630]
- 115619152: LOW QUALITY PROTEIN: guanine nucleotide-binding protein G(q) subunit alpha-like [K04634]
- 115619403: guanine nucleotide-binding protein G(q) subunit alpha isoform X1 [K04634]
- GNA13 (115616828): guanine nucleotide-binding protein subunit alpha-13 isoform X1 [K04639]
- TGFBR1 (115607974): TGF-beta receptor type-1 isoform X1 [K04674; EC 2.7.11.30]
- RPS6KB1 (115602096): ribosomal protein S6 kinase beta-1 isoform X1 [K04688; EC 2.7.11.1]
- RPS6KB2 (115607025): LOW QUALITY PROTEIN: ribosomal protein S6 kinase beta-2 [K04688; EC 2.7.11.1]
- SPHK1 (115616457): sphingosine kinase [K04718; EC 2.7.1.91]
- ITPR1 (115614357): inositol 1,4,5-trisphosphate receptor type 1 isoform X1 [K04958]
- ITPR2 (115604669): inositol 1,4,5-trisphosphate receptor type 2 isoform X1 [K04959]
- ITPR3 (115602289): inositol 1,4,5-trisphosphate receptor type 3 [K04960]
- RYR2 (115613730): ryanodine receptor 2 [K04962]
- RYR3 (115606164): ryanodine receptor 3 [K04963]
- APLN (115613065): apelin [K05225]
- 115619277: LOW QUALITY PROTEIN: cadherin-1-like [K05689]
- SLC9A1 (115615511): sodium/hydrogen exchanger 1 isoform X1 [K05742]
- SLC8A3 (115607281): sodium/calcium exchanger 3 isoform X1 [K05849]
- SLC8A1 (115609918): sodium/calcium exchanger 1 isoform X1 [K05849]
- PLCB2 (115606933): 1-phosphatidylinositol 4,5-bisphosphate phosphodiesterase beta-2 isoform X1 [K05858; EC 3.1.4.11]
- PLCB4 (115609999): 1-phosphatidylinositol 4,5-bisphosphate phosphodiesterase beta-4 isoform X1 [K05858; EC 3.1.4.11]
- PLCB1 (115610001): 1-phosphatidylinositol 4,5-bisphosphate phosphodiesterase beta-1 isoform X1 [K05858; EC 3.1.4.11]
- 115618033: calcium\/calmodulin-dependent protein kinase type IV-like [K05869; EC 2.7.11.17]
- CAMK4 (115619346): calcium\/calmodulin-dependent protein kinase type IV isoform X1 [K05869; EC 2.7.11.17]
- JAG1 (115609261): jagged-1 [K06052]
- SPP1 (115610340): osteopontin isoform X1 [K06250]
- CCN2 (115609663): connective tissue growth factor (insulin-like growth factor-binding protein 8) [K06827]
- 115615522: connective tissue growth factor (insulin-like growth factor-binding protein 8) [K06827]
- PRKAA1 (115600644): 5'-AMP-activated protein kinase catalytic subunit alpha-1 isoform X1 [K07198; EC 2.7.11.31]
- PRKAA2 (115611733): 5'-AMP-activated protein kinase catalytic subunit alpha-2 isoform X1 [K07198; EC 2.7.11.31]
- 115619258: LOW QUALITY PROTEIN: 5'-AMP-activated protein kinase catalytic subunit alpha-1-like [K07198; EC 2.7.11.31]
- PRKAB2 (115612297): 5'-AMP-activated protein kinase, regulatory beta subunit [K07199]
- PRKAB1 (115614625): 5'-AMP-activated protein kinase, regulatory beta subunit [K07199]
- PRKAG3 (115608347): 5'-AMP-activated protein kinase, regulatory gamma subunit [K07200]
- PRKAG1 (115618653): 5'-AMP-activated protein kinase, regulatory gamma subunit [K07200]
- PRKAG2 (115619596): 5'-AMP-activated protein kinase, regulatory gamma subunit [K07200]
- PPARGC1A (115610524): peroxisome proliferator-activated receptor gamma coactivator 1-alpha isoform X1 [K07202]
- MTOR (115617569): serine/threonine-protein kinase mTOR isoform X1 [K07203; EC 2.7.11.1]
- GNB3 (115601649): guanine nucleotide-binding protein G(I)/G(S)/G(T) subunit beta-3 [K07825]
- GNG2 (115607510): guanine nucleotide-binding protein G(I)/G(S)/G(O) subunit gamma-2 [K07826]
- NRAS (115602282): GTPase NRas [K07828]
- RRAS2 (115606289): ras-related protein R-Ras2 isoform X1 [K07830]
- MRAS (115607987): Ras-related protein M-Ras [K07831]
- ADCY1 (115612821): adenylate cyclase type 1 [K08041; EC 4.6.1.1]
- ADCY2 (115614173): adenylate cyclase type 2 isoform X1 [K08042; EC 4.6.1.1]
- ADCY3 (115610050): adenylate cyclase type 3 isoform X1 [K08043; EC 4.6.1.1]
- ADCY5 (115608320): adenylate cyclase type 5 isoform X1 [K08045; EC 4.6.1.1]
- ADCY6 (115618663): adenylate cyclase type 6 [K08046; EC 4.6.1.1]
- ADCY7 (115601291): adenylate cyclase type 7 isoform X1 [K08047; EC 4.6.1.1]
- ADCY8 (115616417): LOW QUALITY PROTEIN: adenylate cyclase type 8 [K08048; EC 4.6.1.1]
- ADCY9 (115607555): adenylate cyclase type 9 isoform X1 [K08049; EC 4.6.1.1]
- PIK3R4 (115618512): phosphoinositide 3-kinase regulatory subunit 4 [K08333; EC 2.7.11.1]
- BECN1 (115617660): beclin-1 [K08334]
- PLIN1 (115612738): perilipin-1 [K08768]
- EGR1 (115615966): early growth response protein 1 [K09203]
- MEF2A (115613258): myocyte-specific enhancer factor 2A isoform X1 [K09260]
- MEF2B (115618090): myocyte-specific enhancer factor 2B isoform X1 [K09261]
- MEF2D (115602606): myocyte-specific enhancer factor 2D isoform X1 [K09262]
- MYL2 (115614657): LOW QUALITY PROTEIN: myosin regulatory light chain 2, ventricular/cardiac muscle isoform [K10351]
- 115600588: microtubule-associated proteins 1A/1B light chain 3B-like [K10435]
- 115603379: microtubule-associated proteins 1A/1B light chain 3C-like [K10435]
- MAP1LC3C (115613659): microtubule-associated proteins 1A/1B light chain 3C [K10435]
- MAP1LC3A (115615106): microtubule-associated proteins 1A/1B light chain 3A [K10435]
- 115619039: microtubule-associated proteins 1A/1B light chain 3B isoform X1 [K10435]
- ADCY10 (115619835): adenylate cyclase type 10 [K11265; EC 4.6.1.1]
- HDAC4 (115607932): histone deacetylase 4 isoform X1 [K11406; EC 3.5.1.98]
- HDAC5 (115617791): histone deacetylase 5 isoform X1 [K11406; EC 3.5.1.98]
- TFAM (115608620): transcription factor A, mitochondrial isoform X1 [K11830]
- NRF1 (115605044): nuclear respiratory factor 1 isoform X1 [K11831]
- ACTA2 (115608046): actin, aortic smooth muscle [K12313]
- MYL3 (115608520): myosin light chain 3 [K12749]
- MYL4 (115617910): myosin light chain 4 [K12750]
- NOS1 (115614078): nitric oxide synthase, brain isoform X1 [K13240; EC 1.14.13.39]
- NOS2 (115602033): nitric oxide synthase, inducible isoform X1 [K13241; EC 1.14.13.39]
- NOS3 (115610765): nitric oxide synthase, endothelial isoform X1 [K13242; EC 1.14.13.39]
- PDE3B (115606830): cGMP-inhibited 3',5'-cyclic phosphodiesterase B isoform X1 [K13296; EC 3.1.4.17]
- KLF2 (115618245): Krueppel-like factor 2 [K17845]
- PRKCE (115613721): protein kinase C epsilon type [K18050; EC 2.7.11.13]
- PIK3CG (115605592): phosphatidylinositol 4,5-bisphosphate 3-kinase catalytic subunit gamma isoform [K21289; EC 2.7.1.153]
- PIK3R5 (115616535): phosphoinositide-3-kinase regulatory subunit 5/6 [K21290]
- PIK3R6 (115616765): phosphoinositide-3-kinase regulatory subunit 5/6 [K21290]
- SMAD3 (115612729): mothers against decapentaplegic homolog 3 [K23605]
- APELA (115610641): apelin receptor early endogenous ligand [K25355]
